Pathway: Lipoic acid metabolism - Tardibacter chloracetimidivorans
KEGG pathway sphj00785
Organism: Tardibacter chloracetimidivorans (Prokaryotes > Bacteria > Alphaproteobacteria > Tardibacter)
Derived from the reference map by orthology, which does not show that the pathway is active here.
Class: Metabolism > Metabolism of cofactors and vitamins

Pyruvate oxidation, pyruvate => acetyl-CoA (module M00307, complete in this genome):
1) Pyruvate + Thiamin diphosphate => 2-(alpha-Hydroxyethyl)thiamine diphosphate. Pyruvate + Thiamin diphosphate <=> 2-(alpha-Hydroxyethyl)thiamine diphosphate + CO2 (R00014, EC 1.2.4.1). Catalysed by pyruvate dehydrogenase E1 component subunit alpha: BSL82_06260; pyruvate dehydrogenase E1 component subunit beta: BSL82_06255; pyruvate dehydrogenase E1 component: BSL82_17310.
2) 2-(alpha-Hydroxyethyl)thiamine diphosphate + Enzyme N6-(lipoyl)lysine <=> [Dihydrolipoyllysine-residue acetyltransferase] S-acetyldihydrolipoyllysine + Thiamin diphosphate (R03270, EC 1.2.4.1). Catalysed by pyruvate dehydrogenase E1 component subunit alpha: BSL82_06260; pyruvate dehydrogenase E1 component subunit beta: BSL82_06255; pyruvate dehydrogenase E1 component: BSL82_17310.
3) [Dihydrolipoyllysine-residue acetyltransferase] S-acetyldihydrolipoyllysine => Acetyl-CoA + Enzyme N6-(dihydrolipoyl)lysine. Acetyl-CoA + Enzyme N6-(dihydrolipoyl)lysine <=> CoA + [Dihydrolipoyllysine-residue acetyltransferase] S-acetyldihydrolipoyllysine (R02569, EC 2.3.1.12). Catalysed by pyruvate dehydrogenase E2 component (dihydrolipoyllysine-residue acetyltransferase): BSL82_17315, BSL82_14205, BSL82_06245, BSL82_07655.
* Alternative to steps 1-3: Pyruvate => Acetyl-CoA. Pyruvate + CoA + NAD+ <=> Acetyl-CoA + CO2 + NADH + H+ (R00209, EC 1.2.1.104). Catalysed by pyruvate dehydrogenase E1 component subunit alpha: BSL82_06260; pyruvate dehydrogenase E1 component subunit beta: BSL82_06255; pyruvate dehydrogenase E1 component: BSL82_17310; dihydrolipoyl dehydrogenase: BSL82_06240; pyruvate dehydrogenase E2 component (dihydrolipoyllysine-residue acetyltransferase): BSL82_17315, BSL82_14205, BSL82_06245, BSL82_07655.
4) Enzyme N6-(dihydrolipoyl)lysine <=> Enzyme N6-(lipoyl)lysine. Enzyme N6-(dihydrolipoyl)lysine + NAD+ <=> Enzyme N6-(lipoyl)lysine + NADH + H+ (R07618, EC 1.8.1.4). Catalysed by dihydrolipoyl dehydrogenase: BSL82_06240.

Lipoic acid biosynthesis, plants and bacteria, octanoyl-ACP => dihydrolipoyl-E2/H (module M00881, complete in this genome):
1) Octanoyl-[acp] => [Lipoyl-carrier protein E2]-N6-octanoyl-L-lysine. Octanoyl-[acp] + Lipoyl-carrier protein E2 <=> [Lipoyl-carrier protein E2]-N6-octanoyl-L-lysine + Acyl-carrier protein (R12427, EC 2.3.1.181). Catalysed by lipoyl(octanoyl) transferase: BSL82_18470, BSL82_07155.
2) [Lipoyl-carrier protein E2]-N6-octanoyl-L-lysine => Enzyme N6-(dihydrolipoyl)lysine. [Lipoyl-carrier protein E2]-N6-octanoyl-L-lysine + [Fe-S] cluster scaffold protein carrying a [4Fe-4S]2+ cluster + 2 S-Adenosyl-L-methionine + 2 Reduced [2Fe-2S] ferredoxin + 8 H+ <=> Enzyme N6-(dihydrolipoyl)lysine + [Fe-S] cluster scaffold protein + 2 Hydrogen sulfide + 4 Fe2+ + 2 L-Methionine + 2 5'-Deoxyadenosine + 2 Oxidized [2Fe-2S] ferredoxin (R12423, EC 2.8.1.8). Catalysed by lipoyl synthase: BSL82_06230.
3) From the substrate of step 1: Octanoyl-[acp] => [Glycine cleavage system H]-N6-octanoyl-L-lysine. Octanoyl-[acp] + Glycine cleavage system H <=> [Glycine cleavage system H]-N6-octanoyl-L-lysine + Acyl-carrier protein (R12428, EC 2.3.1.181). Catalysed by lipoyl(octanoyl) transferase: BSL82_18470, BSL82_07155.
4) [Glycine cleavage system H]-N6-octanoyl-L-lysine => Dihydrolipoylprotein. [Glycine cleavage system H]-N6-octanoyl-L-lysine + [Fe-S] cluster scaffold protein carrying a [4Fe-4S]2+ cluster + 2 S-Adenosyl-L-methionine + 2 Reduced [2Fe-2S] ferredoxin + 8 H+ <=> Dihydrolipoylprotein + [Fe-S] cluster scaffold protein + 2 Hydrogen sulfide + 4 Fe2+ + 2 L-Methionine + 2 5'-Deoxyadenosine + 2 Oxidized [2Fe-2S] ferredoxin (R12424, EC 2.8.1.8). Catalysed by lipoyl synthase: BSL82_06230.

Glycine cleavage system (module M00621, complete in this genome):
1) Glycine + Lipoylprotein <=> [Protein]-S8-aminomethyldihydrolipoyllysine + CO2 (R03425, EC 1.4.4.2). Catalysed by glycine cleavage system P protein (glycine dehydrogenase): BSL82_12135.
2) [Protein]-S8-aminomethyldihydrolipoyllysine + Tetrahydrofolate <=> Dihydrolipoylprotein + 5,10-Methylenetetrahydrofolate + Ammonia (R04125, EC 2.1.2.10). Catalysed by glycine cleavage system T protein (aminomethyltransferase): gcvT (BSL82_12145).
3) Dihydrolipoylprotein <=> Lipoylprotein. Dihydrolipoylprotein + NAD+ <=> Lipoylprotein + NADH + H+ (R03815, EC 1.8.1.4). Catalysed by dihydrolipoyl dehydrogenase: BSL82_06240.
4) From the substrate of step 2: Glycine + Tetrahydrofolate => Ammonia + 5,10-Methylenetetrahydrofolate. Glycine + Tetrahydrofolate + NAD+ <=> 5,10-Methylenetetrahydrofolate + Ammonia + CO2 + NADH + H+ (R01221, EC 1.4.1.27). Catalysed by glycine cleavage system P protein (glycine dehydrogenase): BSL82_12135; dihydrolipoyl dehydrogenase: BSL82_06240; glycine cleavage system T protein (aminomethyltransferase): gcvT; glycine cleavage system H protein: BSL82_12140.

Further reactions:
* Links Enzyme N6-(dihydrolipoyl)lysine + 2-Methylpropanoyl-CoA and [Dihydrolipoyllysine-residue (2-methylpropanoyl)transferase] S-(2-methylpropanoyl)dihydrolipoyllysine. 2-Methylpropanoyl-CoA + Enzyme N6-(dihydrolipoyl)lysine <=> CoA + [Dihydrolipoyllysine-residue (2-methylpropanoyl)transferase] S-(2-methylpropanoyl)dihydrolipoyllysine (R02662, EC 2.3.1.168). Catalysed by 2-oxoisovalerate dehydrogenase E2 component (dihydrolipoyl transacylase): BSL82_05290, BSL82_11180.
* Links Enzyme N6-(dihydrolipoyl)lysine + (S)-2-Methylbutanoyl-CoA and [Dihydrolipoyllysine-residue (2-methylpropanoyl)transferase] S-(2-methylbutanoyl)dihydrolipoyllysine. (S)-2-Methylbutanoyl-CoA + Enzyme N6-(dihydrolipoyl)lysine <=> CoA + [Dihydrolipoyllysine-residue (2-methylpropanoyl)transferase] S-(2-methylbutanoyl)dihydrolipoyllysine (R03174, EC 2.3.1.168). Catalysed by 2-oxoisovalerate dehydrogenase E2 component (dihydrolipoyl transacylase): BSL82_05290, BSL82_11180.
* Links Enzyme N6-(dihydrolipoyl)lysine + 3-Methylbutanoyl-CoA and [Dihydrolipoyllysine-residue (2-methylpropanoyl)transferase] S-(3-methylbutanoyl)dihydrolipoyllysine. 3-Methylbutanoyl-CoA + Enzyme N6-(dihydrolipoyl)lysine <=> CoA + [Dihydrolipoyllysine-residue (2-methylpropanoyl)transferase] S-(3-methylbutanoyl)dihydrolipoyllysine (R04097, EC 2.3.1.168). Catalysed by 2-oxoisovalerate dehydrogenase E2 component (dihydrolipoyl transacylase): BSL82_05290, BSL82_11180.
* Links Thiamin diphosphate + 3-Methyl-2-oxobutanoic acid and 2-Methyl-1-hydroxypropyl-ThPP. 3-Methyl-2-oxobutanoic acid + Thiamin diphosphate <=> 2-Methyl-1-hydroxypropyl-ThPP + CO2 (R07599, EC 1.2.4.4). Catalysed by 2-oxoisovalerate dehydrogenase E1 component subunit alpha: BSL82_05300, BSL82_11190; 2-oxoisovalerate dehydrogenase E1 component subunit beta: BSL82_05295, BSL82_11185.
* Links 2-Methyl-1-hydroxypropyl-ThPP + Enzyme N6-(lipoyl)lysine and Thiamin diphosphate + [Dihydrolipoyllysine-residue (2-methylpropanoyl)transferase] S-(2-methylpropanoyl)dihydrolipoyllysine. 2-Methyl-1-hydroxypropyl-ThPP + Enzyme N6-(lipoyl)lysine <=> [Dihydrolipoyllysine-residue (2-methylpropanoyl)transferase] S-(2-methylpropanoyl)dihydrolipoyllysine + Thiamin diphosphate (R07600, EC 1.2.4.4). Catalysed by 2-oxoisovalerate dehydrogenase E1 component subunit alpha: BSL82_05300, BSL82_11190; 2-oxoisovalerate dehydrogenase E1 component subunit beta: BSL82_05295, BSL82_11185.
* Links Thiamin diphosphate + 4-Methyl-2-oxopentanoate and 3-Methyl-1-hydroxybutyl-ThPP. 4-Methyl-2-oxopentanoate + Thiamin diphosphate <=> 3-Methyl-1-hydroxybutyl-ThPP + CO2 (R07601, EC 1.2.4.4). Catalysed by 2-oxoisovalerate dehydrogenase E1 component subunit alpha: BSL82_05300, BSL82_11190; 2-oxoisovalerate dehydrogenase E1 component subunit beta: BSL82_05295, BSL82_11185.
* Links 3-Methyl-1-hydroxybutyl-ThPP + Enzyme N6-(lipoyl)lysine and Thiamin diphosphate + [Dihydrolipoyllysine-residue (2-methylpropanoyl)transferase] S-(3-methylbutanoyl)dihydrolipoyllysine. 3-Methyl-1-hydroxybutyl-ThPP + Enzyme N6-(lipoyl)lysine <=> [Dihydrolipoyllysine-residue (2-methylpropanoyl)transferase] S-(3-methylbutanoyl)dihydrolipoyllysine + Thiamin diphosphate (R07602, EC 1.2.4.4). Catalysed by 2-oxoisovalerate dehydrogenase E1 component subunit alpha: BSL82_05300, BSL82_11190; 2-oxoisovalerate dehydrogenase E1 component subunit beta: BSL82_05295, BSL82_11185.
* Links Thiamin diphosphate + (S)-3-Methyl-2-oxopentanoic acid and 2-Methyl-1-hydroxybutyl-ThPP. (S)-3-Methyl-2-oxopentanoic acid + Thiamin diphosphate <=> 2-Methyl-1-hydroxybutyl-ThPP + CO2 (R07603, EC 1.2.4.4). Catalysed by 2-oxoisovalerate dehydrogenase E1 component subunit alpha: BSL82_05300, BSL82_11190; 2-oxoisovalerate dehydrogenase E1 component subunit beta: BSL82_05295, BSL82_11185.
* Links 2-Methyl-1-hydroxybutyl-ThPP + Enzyme N6-(lipoyl)lysine and Thiamin diphosphate + [Dihydrolipoyllysine-residue (2-methylpropanoyl)transferase] S-(2-methylbutanoyl)dihydrolipoyllysine. 2-Methyl-1-hydroxybutyl-ThPP + Enzyme N6-(lipoyl)lysine <=> [Dihydrolipoyllysine-residue (2-methylpropanoyl)transferase] S-(2-methylbutanoyl)dihydrolipoyllysine + Thiamin diphosphate (R07604, EC 1.2.4.4). Catalysed by 2-oxoisovalerate dehydrogenase E1 component subunit alpha: BSL82_05300, BSL82_11190; 2-oxoisovalerate dehydrogenase E1 component subunit beta: BSL82_05295, BSL82_11185.

Modules complete in this genome:
* Glycine cleavage system (M00621)
* Pyruvate oxidation, pyruvate => acetyl-CoA (M00307)
* Lipoic acid biosynthesis, plants and bacteria, octanoyl-ACP => dihydrolipoyl-E2/H (M00881)
